Organism: Homo sapiens

Components:
- CYP2C18 (Cytochrome P450 2C18, UniProt P33260)
- CYP2C19 (Cytochrome P450 2C19, UniProt P33261)
- SLC75A1 (Solute carrier family 75 member 1, UniProt Q14728)

hu.MAP: huMAP3_08437.1
Evidence: machine learning method evidence used in automatic assertion (ECO:0008004)

Complex: Predicted complex CYP2C18-CYP2C19-SLC75A1
Complex Portal accession: CPX-22464